SDC2
Organism: Ovis aries

Ligands in cell-cell communication lists:
1. ANGPTL4: listed by ConnectomeDB2025; inferred from the human pair; PMID 29017031
2. CSF2 (Granulocyte-macrophage colony-stimulating factor): listed by ConnectomeDB2025; inferred from the human pair; PMID 10734053
3. CXCL8 (Interleukin-8): listed by ConnectomeDB2025; inferred from the human pair; PMID 14527339
4. ENSOARG00020001975: listed by ConnectomeDB2025; inferred from the human pair; PMID 39285301
5. FGF1 (Fibroblast growth factor 1): listed by ConnectomeDB2025; inferred from the human pair; PMID 7524669
6. FGF2 (Fibroblast growth factor 2): listed by ConnectomeDB2025; inferred from the human pair; PMID 7524669
7. FN1: listed by ConnectomeDB2025; inferred from the human pair; PMID 10772816
8. HRG: listed by ConnectomeDB2025; inferred from the human pair; PMID 7524669
9. LAMA3: listed by ConnectomeDB2025; inferred from the human pair; PMID 11373281
10. TGFB1 (Transforming growth factor beta-1 proprotein): listed by ConnectomeDB2025; inferred from the human pair; PMID 14976204